# Protein biosynthesis > ribosome biogenesis > large ribosomal subunit (LSU) > LSU processome > pre-60S ribosomal subunit nuclear assembly > regulatory GTPase (NUG1/NSN1)

Organism: Pisum sativum
Source: MapMan bin assignment (PLAZA 5.0)

Genes assigned to this bin (1):
- Psat5g297440

Identifier: 17.1.2.2.1.9
Parent bin: Protein biosynthesis > ribosome biogenesis > large ribosomal subunit (LSU) > LSU processome > pre-60S ribosomal subunit nuclear assembly
